A0A8I6B112
Organism: Rattus norvegicus (translated from human by orthology)
Evidence: text mining, prediction, high-throughput screens or automatic expansion of pathway diagrams; not curated as such by hand
Identifier: A0A8I6B112

Text-mined or predicted regulation:
- Transcription factors without a cited paper, each regulates transcription of A0A8I6B112: A0A8I5ZMQ8, A6IHU9, Foxa1, Gata3, Tfap2c [PAZAR, DoRothEA confidence D]